Transferases: transferring one-carbon groups (EC 2.1) in the metabolic network rhea_CHLTE of Chlorobaculum tepidum (strain ATCC 49652 / DSM 12025 / NBRC 103806 / TLS) (Chlorobium tepidum)

- ornithine carbamoyltransferase: carbamoyl phosphate + L-ornithine <=> H(+) + L-citrulline + phosphate [generic compartment 1]. Genes: CT1112. EC 2.1.3.3
- bacteriochlorophyllide d C-8(2)-methyltransferase: S-adenosyl-L-homocysteine + 12-ethyl-8-propyl-3-vinylbacteriochlorophyllide d + H(+) <=> S-adenosyl-L-methionine + 8,12-diethyl-3-vinylbacteriochlorophyllide d [generic compartment 1]. Genes: CT1777. EC 2.1.1.332
- bacteriochlorophyllide d C-8(2)-methyltransferase: S-adenosyl-L-homocysteine + 12-ethyl-8-isobutyl-3-vinylbacteriochlorophyllide d + H(+) <=> S-adenosyl-L-methionine + 12-ethyl-8-propyl-3-vinylbacteriochlorophyllide d [generic compartment 1]. Genes: CT1777. EC 2.1.1.332
- bacteriochlorophyllide d C-12(1)-methyltransferase: S-adenosyl-L-homocysteine + 8,12-diethyl-3-vinylbacteriochlorophyllide d + H(+) <=> S-adenosyl-L-methionine + 8-ethyl-12-methyl-3-vinylbacteriochlorophyllide d [generic compartment 1]. Genes: CT1320. EC 2.1.1.331
- protein-L-isoaspartate(D-aspartate) O-methyltransferase: [protein]-L-isoaspartate alpha-methyl ester + S-adenosyl-L-homocysteine <=> [protein]-L-isoaspartate + S-adenosyl-L-methionine [generic compartment 1]. Genes: CT0202. EC 2.1.1.77
- aminomethyltransferase: N(6)-[(R)-dihydrolipoyl]-L-lysyl-[protein] + (6R)-5,10-methylene-5,6,7,8-tetrahydrofolate + NH4(+) <=> N(6)-[(R)-S(8)-aminomethyldihydrolipoyl]-L-lysyl-[protein] + (6S)-5,6,7,8-tetrahydrofolate [generic compartment 1]. Genes: CT1788. EC 2.1.2.10
- 16S rRNA (adenine(1518)-N(6)/adenine(1519)-N(6))-dimethyltransferase: adenosine(1518)/adenosine(1519) in 16S rRNA + 4 S-adenosyl-L-methionine <=> N(6)-dimethyladenosine(1518)/N(6)-dimethyladenosine(1519) in 16S rRNA + 4 S-adenosyl-L-homocysteine [generic compartment 1]. Genes: CT0803. EC 2.1.1.182
- methionyl-tRNA formyltransferase: N-formyl-L-methionyl-tRNA(fMet) + (6S)-5,6,7,8-tetrahydrofolate <=> L-methionyl-tRNA(fMet) + (6R)-10-formyltetrahydrofolate [generic compartment 1]. Genes: CT1453. EC 2.1.2.9
- tRNA (guanine(37)-N(1))-methyltransferase: guanosine(37) in tRNA + S-adenosyl-L-methionine <=> N(1)-methylguanosine(37) in tRNA + S-adenosyl-L-homocysteine [generic compartment 1]. Genes: CT1164. EC 2.1.1.228
- demethylmenaquinone methyltransferase: a menaquinol + S-adenosyl-L-homocysteine <=> a 2-demethylmenaquinol + S-adenosyl-L-methionine [generic compartment 1]. Genes: CT0462. EC 2.1.1.163
- peptide chain release factor N(5)-glutamine methyltransferase: L-glutaminyl-[peptide chain release factor] + S-adenosyl-L-methionine <=> N(5)-methyl-L-glutaminyl-[peptide chain release factor] + S-adenosyl-L-homocysteine [generic compartment 1]. Genes: CT1487. EC 2.1.1.297
- 23S rRNA (adenine(2503)-C(2))-methyltransferase: 2 oxidized [2Fe-2S]-[ferredoxin] + 2-methyladenosine(2503) in 23S rRNA + S-adenosyl-L-homocysteine + 5'-deoxyadenosine + L-methionine <=> 2 reduced [2Fe-2S]-[ferredoxin] + adenosine(2503) in 23S rRNA + 2 S-adenosyl-L-methionine [generic compartment 1]. Genes: CT1183. EC 2.1.1.192
- 16S rRNA (cytosine(1402)-N(4))-methyltransferase: cytidine(1402) in 16S rRNA + S-adenosyl-L-methionine <=> N(4)-methylcytidine(1402) in 16S rRNA + S-adenosyl-L-homocysteine [generic compartment 1]. Genes: CT0042. EC 2.1.1.199
- 23S rRNA (adenine(2503)-C(2))-methyltransferase: 2 oxidized [2Fe-2S]-[ferredoxin] + 2-methyladenosine(37) in tRNA + S-adenosyl-L-homocysteine + 5'-deoxyadenosine + L-methionine <=> 2 reduced [2Fe-2S]-[ferredoxin] + adenosine(37) in tRNA + 2 S-adenosyl-L-methionine [generic compartment 1]. Genes: CT1183. EC 2.1.1.192
- bacteriochlorophyllide d C-20 methyltransferase: S-adenosyl-L-homocysteine + a bacteriochlorophyllide c <=> S-adenosyl-L-methionine + a bacteriochlorophyllide d [generic compartment 1]. Genes: CT0028. EC 2.1.1.333
- acetyl-CoA carboxytransferase: N(6)-biotinyl-L-lysyl-[protein] + malonyl-CoA <=> N(6)-carboxybiotinyl-L-lysyl-[protein] + acetyl-CoA [generic compartment 1]. Genes: CT0161 or CT1555. EC 2.1.3.15
- glycine hydroxymethyltransferase: (6S)-5,6,7,8-tetrahydrofolate + L-serine <=> (6R)-5,10-methylene-5,6,7,8-tetrahydrofolate + glycine + H2O [generic compartment 1]. Genes: CT1590. EC 2.1.2.1
- 3-methyl-2-oxobutanoate hydroxymethyltransferase: (6S)-5,6,7,8-tetrahydrofolate + 2-dehydropantoate <=> (6R)-5,10-methylene-5,6,7,8-tetrahydrofolate + 3-methyl-2-oxobutanoate + H2O [generic compartment 1]. Genes: CT1341. EC 2.1.2.11
- phosphoribosylaminoimidazolecarboxamide formyltransferase: 5-amino-1-(5-phospho-beta-D-ribosyl)imidazole-4-carboxamide + (6R)-10-formyltetrahydrofolate <=> (6S)-5,6,7,8-tetrahydrofolate + 5-formamido-1-(5-phospho-D-ribosyl)imidazole-4-carboxamide [generic compartment 1]. Genes: CT0320. EC 2.1.2.3
- aspartate carbamoyltransferase: L-aspartate + carbamoyl phosphate <=> N-carbamoyl-L-aspartate + H(+) + phosphate [generic compartment 1]. Genes: CT1800. EC 2.1.3.2
